Tetrahydrofolate interconversion in Aestuariibaculum sediminum

Class: One-carbon metabolism. Proteins placed by automatic annotation (unreviewed entries).

Member: glycine hydroxymethyltransferase (EC 2.1.2.1). Genes: glyA (ICJ83_11555, A0A8J6UHE2)
  (6R)-5,10-methylene-5,6,7,8-tetrahydrofolate + glycine + H2O = (6S)-5,6,7,8-tetrahydrofolate + L-serine [RHEA:15481]
Member: methylenetetrahydrofolate reductase (NADH) (EC 1.5.1.54); methylenetetrahydrofolate reductase [NAD(P)H] (EC 1.5.1.20). Genes: metF (ICJ83_12170, A0A8J6UHG9)
  (6S)-5-methyl-5,6,7,8-tetrahydrofolate + NAD(+) = (6R)-5,10-methylene-5,6,7,8-tetrahydrofolate + NADH + H(+) [RHEA:19821]
Member: formate--tetrahydrofolate ligase (EC 6.3.4.3). Genes: fhs (ICJ83_05925, A0A8J6QA86)
  (6S)-5,6,7,8-tetrahydrofolate + formate + ATP = (6R)-10-formyltetrahydrofolate + ADP + phosphate [RHEA:20221]
Member: methenyltetrahydrofolate cyclohydrolase (EC 3.5.4.9); methylenetetrahydrofolate dehydrogenase (NADP(+)) (EC 1.5.1.5). Genes: folD (ICJ83_09460, A0A8J6Q3C4)
  (6R)-5,10-methenyltetrahydrofolate + H2O = (6R)-10-formyltetrahydrofolate + H(+) [RHEA:23700]
  (6R)-5,10-methylene-5,6,7,8-tetrahydrofolate + NADP(+) = (6R)-5,10-methenyltetrahydrofolate + NADPH [RHEA:22812]
